Organism: Larkinella punicea. Proteins placed by automatic annotation (unreviewed entries).

Other members. Genes: treZ (DUE52_20910, A0A368JIT1)

Pathway: trehalose biosynthesis (glycan biosynthesis) in Larkinella punicea.
